Porphyrin metabolism - Rhizobium etli bv. mimosae Mim1
KEGG pathway rel00860
Organism: Rhizobium etli bv. mimosae Mim1 (Prokaryotes > Bacteria > Alphaproteobacteria > Rhizobium)
Derived from the reference map by orthology, which does not show that the pathway is active here.
Class: Metabolism > Metabolism of cofactors and vitamins

Porphyrins are a group of chemical compounds with the backbone ring structure consisting of four linked pyrrole units. Metal complexes of porphyrins, as well as those of corrinoids with the one-carbon shorter ring structure, play important biological roles. They include iron-containing heme, magnesium-containing chlorophyll, nickel-containing coenzyme F430 and cobalt-containing cobamide (such as vitamin B12 coenzyme) as shown in this map.

Cobalamin biosynthesis, aerobic, uroporphyrinogen III => precorrin 2 => cobyrinate a,c-diamide (module M00925, complete in this genome):
(1) Uroporphyrinogen III => Precorrin 2. 2 S-Adenosyl-L-methionine + Uroporphyrinogen III <=> 2 S-Adenosyl-L-homocysteine + Precorrin 2 (R03194, EC 2.1.1.107). Catalysed by uroporphyrin-III C-methyltransferase / precorrin-2 dehydrogenase / sirohydrochlorin ferrochelatase: cysG (REMIM1_CH02017); uroporphyrin-III C-methyltransferase: cobA (REMIM1_CH02507).
(2) Precorrin 2 => Precorrin 3A. S-Adenosyl-L-methionine + Precorrin 2 <=> S-Adenosyl-L-homocysteine + Precorrin 3A + H+ (R03948, EC 2.1.1.130). Catalysed by precorrin-2/cobalt-factor-2 C20-methyltransferase: cobI (REMIM1_PD00476).
(3) Precorrin 3A => Precorrin 3B. Precorrin 3A + Oxygen + NADH + H+ <=> Precorrin 3B + NAD+ + H2O (R05217, EC 1.14.13.83). Catalysed by precorrin-3B synthase: cobG (REMIM1_PD00478).
(4) Precorrin 3B => Precorrin 4. S-Adenosyl-L-methionine + Precorrin 3B <=> S-Adenosyl-L-homocysteine + Precorrin 4 (R05180, EC 2.1.1.131). Catalysed by precorrin-3B C17-methyltransferase / cobalt-factor III methyltransferase: cobJ (REMIM1_PD00475).
(5) Precorrin 4 => Precorrin 5. S-Adenosyl-L-methionine + Precorrin 4 <=> S-Adenosyl-L-homocysteine + Precorrin 5 (R05181, EC 2.1.1.133). Catalysed by precorrin-4/cobalt-precorrin-4 C11-methyltransferase: cobM (REMIM1_PD00472).
(6) Precorrin 5 => Precorrin 6X. Precorrin 6X + Acetate + S-Adenosyl-L-homocysteine <=> Precorrin 5 + S-Adenosyl-L-methionine + H2O (R05219, EC 2.1.1.152). Catalysed by precorrin-6A synthase: cobF (REMIM1_PD00479).
(7) Precorrin 6X => Precorrin 6Y. Precorrin 6Y + NADP+ <=> Precorrin 6X + NADPH + H+ (R05150, EC 1.3.1.54). Catalysed by precorrin-6A/cobalt-precorrin-6A reductase: cobK (REMIM1_PD00474).
(8) Precorrin 6Y => Precorrin 8X. 2 S-Adenosyl-L-methionine + Precorrin 6Y <=> 2 S-Adenosyl-L-homocysteine + Precorrin 8X + CO2 (R05149, EC 2.1.1.132). Catalysed by precorrin-6B C5,15-methyltransferase / cobalt-precorrin-6B C5,C15-methyltransferase: cobL (REMIM1_PD00473).
(9) Precorrin 8X <=> Hydrogenobyrinate (R05177, EC 5.4.99.61). Catalysed by precorrin-8X/cobalt-precorrin-8 methylmutase: cobH (REMIM1_PD00477).
(10) Hydrogenobyrinate => Hydrogenobyrinate a,c diamide. Hydrogenobyrinate + 2 L-Glutamine + 2 ATP + 2 H2O <=> Hydrogenobyrinate a,c diamide + 2 Orthophosphate + 2 L-Glutamate + 2 ADP (R05224, EC 6.3.5.9). Catalysed by cobyrinic acid a,c-diamide synthase: cobB (REMIM1_CH02506).
(11) Hydrogenobyrinate a,c diamide => Cob(II)yrinate a,c diamide. Hydrogenobyrinate a,c diamide + Cobalt ion + ATP + H2O <=> Cob(II)yrinate a,c diamide + Orthophosphate + ADP + H+ (R05227, EC 6.6.1.2). Catalysed by cobaltochelatase CobN: cobN (REMIM1_CH02513); cobaltochelatase CobS: cobS-1 (REMIM1_CH03907); cobaltochelatase CobT: cobT-1 (REMIM1_CH03906).

Cobalamin biosynthesis, anaerobic, uroporphyrinogen III => sirohydrochlorin => cobyrinate a,c-diamide (module M00924, partly present):
(1) Uroporphyrinogen III => Precorrin 2. Reaction R03194 (cysG, cobA), as in step 1 of module M00925.
(2) Precorrin 2 => Sirohydrochlorin. Precorrin 2 + NAD+ <=> Sirohydrochlorin + NADH + H+ (R03947, EC 1.3.1.76). Catalysed by uroporphyrin-III C-methyltransferase / precorrin-2 dehydrogenase / sirohydrochlorin ferrochelatase: cysG.
(3) Sirohydrochlorin => Cobalt-sirohydrochlorin. Reaction R05807. No gene is listed for this step.
(4) Cobalt-sirohydrochlorin => Cobalt-factor III. Cobalt-sirohydrochlorin + S-Adenosyl-L-methionine <=> Cobalt-factor III + S-Adenosyl-L-homocysteine (R05808, EC 2.1.1.151). Catalysed by precorrin-2/cobalt-factor-2 C20-methyltransferase: cobI.
(5) Cobalt-factor III => Cobalt-precorrin 4. S-Adenosyl-L-methionine + Cobalt-factor III + Reduced acceptor <=> S-Adenosyl-L-homocysteine + Cobalt-precorrin 4 + Acceptor (R11580, EC 2.1.1.272). Catalysed by precorrin-3B C17-methyltransferase / cobalt-factor III methyltransferase: cobJ.
(6) Cobalt-precorrin 4 => Cobalt-precorrin 5A. Cobalt-precorrin 4 + S-Adenosyl-L-methionine <=> Cobalt-precorrin 5A + S-Adenosyl-L-homocysteine (R05810, EC 2.1.1.271). Catalysed by precorrin-4/cobalt-precorrin-4 C11-methyltransferase: cobM.
(7) Cobalt-precorrin 5A => Cobalt-precorrin 5B. Cobalt-precorrin 5A + H2O <=> Cobalt-precorrin 5B + Acetaldehyde (R07772, EC 3.7.1.12). Catalysed by cobalt-precorrin 5A hydrolase: REMIM1_CH02510.
(8) Cobalt-precorrin 5B => Cobalt-precorrin 6. Reaction R07773. No gene is listed for this step.
(9) Cobalt-precorrin 6 => Cobalt-dihydro-precorrin 6. Cobalt-precorrin 6 + NADH + H+ <=> Cobalt-dihydro-precorrin 6 + NAD+ (R05812, EC 1.3.1.106). Catalysed by precorrin-6A/cobalt-precorrin-6A reductase: cobK.
(10) Cobalt-dihydro-precorrin 6 => Cobalt-precorrin 7. Cobalt-dihydro-precorrin 6 + S-Adenosyl-L-methionine <=> Cobalt-precorrin 7 + S-Adenosyl-L-homocysteine + CO2 (R07774, EC 2.1.1.196). Catalysed by precorrin-6B C5,15-methyltransferase / cobalt-precorrin-6B C5,C15-methyltransferase: cobL.
(11) Cobalt-precorrin 7 => Cobalt-precorrin 8. Cobalt-precorrin 7 + S-Adenosyl-L-methionine <=> Cobalt-precorrin 8 + S-Adenosyl-L-homocysteine (R07775, EC 2.1.1.289). Catalysed by precorrin-6B C5,15-methyltransferase / cobalt-precorrin-6B C5,C15-methyltransferase: cobL.
(12) Cobalt-precorrin 8 <=> Cobyrinate (R05814, EC 5.4.99.60). Catalysed by precorrin-8X/cobalt-precorrin-8 methylmutase: cobH.
(13) Cobyrinate => Cob(II)yrinate a,c diamide. Cobyrinate + 2 L-Glutamine + 2 ATP + 2 H2O <=> Cob(II)yrinate a,c diamide + 2 L-Glutamate + 2 ADP + 2 Orthophosphate (R05815, EC 6.3.5.11). Catalysed by cobyrinic acid a,c-diamide synthase: cobB.

Heme biosynthesis, plants and bacteria, glutamate => heme (module M00121, partly present):
(1) L-Glutamate => L-Glutamyl-tRNA(Glu). tRNA(Glu) + L-Glutamate + ATP <=> L-Glutamyl-tRNA(Glu) + Diphosphate + AMP (R05578, EC 6.1.1.17). Catalysed by glutamyl-tRNA synthetase: gltX (REMIM1_CH03733).
(2) L-Glutamyl-tRNA(Glu) => (S)-4-Amino-5-oxopentanoate. Reaction R04109. No gene is listed for this step.
(3) (S)-4-Amino-5-oxopentanoate => 5-Aminolevulinate. Reaction R02272. No gene is listed for this step.
(4) 5-Aminolevulinate => Porphobilinogen. 2 5-Aminolevulinate <=> Porphobilinogen + 2 H2O (R00036, EC 4.2.1.24). Catalysed by porphobilinogen synthase: hemB (REMIM1_CH01519).
(5) Porphobilinogen => Hydroxymethylbilane. 4 Porphobilinogen + H2O <=> Hydroxymethylbilane + 4 Ammonia (R00084, EC 2.5.1.61). Catalysed by hydroxymethylbilane synthase: hemC (REMIM1_CH03997).
(6) Hydroxymethylbilane => Uroporphyrinogen III. Hydroxymethylbilane <=> Uroporphyrinogen III + H2O (R03165, EC 4.2.1.75). Catalysed by uroporphyrinogen-III synthase: hemD (REMIM1_CH03998).
(7) Uroporphyrinogen III => Coproporphyrinogen III. Uroporphyrinogen III <=> Coproporphyrinogen III + 4 CO2 (R03197, EC 4.1.1.37). Catalysed by uroporphyrinogen decarboxylase: hemE (REMIM1_CH04244).
(8) Coproporphyrinogen III => Protoporphyrinogen IX. Coproporphyrinogen III + Oxygen <=> Protoporphyrinogen IX + 2 CO2 + 2 H2O (R03220, EC 1.3.3.3). Catalysed by coproporphyrinogen III oxidase: hemF (REMIM1_CH03093). Alternatively: Coproporphyrinogen III + 2 S-Adenosyl-L-methionine <=> Protoporphyrinogen IX + 2 CO2 + 2 L-Methionine + 2 5'-Deoxyadenosine (R06895, EC 1.3.98.3). Catalysed by oxygen-independent coproporphyrinogen III oxidase: hemN-2 (REMIM1_PE00532), hemN-3 (REMIM1_PF00199), hemN-1 (REMIM1_PE00368).
(9) Protoporphyrinogen IX => Protoporphyrin. Protoporphyrinogen IX + 3 Acceptor <=> Protoporphyrin + 3 Reduced acceptor (R12605, EC 1.3.99.-). Catalysed by protoporphyrinogen IX oxidase: REMIM1_CH04243.
(10) Protoporphyrin => Heme. Protoporphyrin + Fe2+ <=> Heme + 2 H+ (R00310, EC 4.98.1.1). Catalysed by protoporphyrin/coproporphyrin ferrochelatase: hemH (REMIM1_CH03627).

Cobalamin biosynthesis, cobyrinate a,c-diamide => cobalamin (module M00122, partly present):
(1) Cob(II)yrinate a,c diamide => Adenosyl cobyrinate a,c diamide. 2 ATP + 2 Cob(II)yrinate a,c diamide + [Reduced NADPH---hemoprotein reductase] <=> 2 Triphosphate + 2 Adenosyl cobyrinate a,c diamide + [Oxidized NADPH---hemoprotein reductase] (R12184, EC 2.5.1.17). Catalysed by cob(I)alamin adenosyltransferase: REMIM1_CH03873; cob(I)alamin adenosyltransferase: cobO (REMIM1_CH02512).
(2) Adenosyl cobyrinate a,c diamide => Adenosyl cobyrinate hexaamide. Adenosyl cobyrinate a,c diamide + 4 L-Glutamine + 4 ATP + 4 H2O <=> Adenosyl cobyrinate hexaamide + 4 L-Glutamate + 4 Orthophosphate + 4 ADP (R05225, EC 6.3.5.10). Catalysed by adenosylcobyric acid synthase: cobQ (REMIM1_CH02518).
(3) Adenosyl cobyrinate hexaamide => Adenosyl cobinamide. ATP + Adenosyl cobyrinate hexaamide + (R)-1-Aminopropan-2-ol <=> ADP + Orthophosphate + Adenosyl cobinamide (R07302, EC 6.3.1.10). Catalysed by cobalamin biosynthesis protein CobC: cobC (REMIM1_CH02505); adenosylcobinamide-phosphate synthase: cobD (REMIM1_CH02504).
(4) Adenosyl cobinamide => Adenosyl cobinamide phosphate. Adenosyl cobinamide + ATP <=> Adenosyl cobinamide phosphate + ADP (R05221, EC 2.7.1.156). Catalysed by adenosylcobinamide kinase / adenosylcobinamide-phosphate guanylyltransferase: cobP (REMIM1_CH02515). Alternatively: Adenosyl cobinamide + GTP <=> Adenosyl cobinamide phosphate + GDP (R06558, EC 2.7.1.156). Catalysed by adenosylcobinamide kinase / adenosylcobinamide-phosphate guanylyltransferase: cobP.
* Alternative to steps 3-4: Adenosyl cobyrinate hexaamide => Adenosyl cobinamide phosphate. Adenosyl cobyrinate hexaamide + D-1-Aminopropan-2-ol O-phosphate + ATP <=> Adenosyl cobinamide phosphate + ADP + Orthophosphate (R06529, EC 6.3.1.10). Catalysed by cobalamin biosynthesis protein CobC: cobC; adenosylcobinamide-phosphate synthase: cobD.
(5) Adenosyl cobinamide phosphate => Adenosine-GDP-cobinamide. Adenosyl cobinamide phosphate + GTP <=> Adenosine-GDP-cobinamide + Diphosphate (R05222, EC 2.7.7.62). Catalysed by adenosylcobinamide kinase / adenosylcobinamide-phosphate guanylyltransferase: cobP.
(6) New starting compound: Dimethylbenzimidazole => N1-(5-Phospho-alpha-D-ribosyl)-5,6-dimethylbenzimidazole. Nicotinate D-ribonucleotide + Dimethylbenzimidazole <=> Nicotinate + N1-(5-Phospho-alpha-D-ribosyl)-5,6-dimethylbenzimidazole + H+ (R04148, EC 2.4.2.21). Catalysed by nicotinate-nucleotide--dimethylbenzimidazole phosphoribosyltransferase: cobT (REMIM1_CH02462).
(7) N1-(5-Phospho-alpha-D-ribosyl)-5,6-dimethylbenzimidazole => alpha-Ribazole. Reaction R04594. No gene is listed for this step.
(8) Adenosine-GDP-cobinamide + alpha-Ribazole => Cobamide coenzyme. Cobamide coenzyme + GMP <=> Adenosine-GDP-cobinamide + alpha-Ribazole (R05223, EC 2.7.8.26). Catalysed by adenosylcobinamide-GDP ribazoletransferase: cobS (REMIM1_CH02463).

Further reactions:
* Coproporphyrin III => Fe-coproporphyrin III. Fe-coproporphyrin III + 2 H+ <=> Coproporphyrin III + Fe2+ (R11329, EC 4.99.1.9). Catalysed by protoporphyrin/coproporphyrin ferrochelatase: hemH.
* Glycine => 5-Aminolevulinate. Succinyl-CoA + Glycine <=> 5-Aminolevulinate + CoA + CO2 (R00830, EC 2.3.1.37). Catalysed by 5-aminolevulinate synthase: hemA-2 (REMIM1_PE00265), hemA-1 (REMIM1_CH03935), hemA-3 (REMIM1_PF00234).
* Sirohydrochlorin => Siroheme. Siroheme + 2 H+ <=> Fe2+ + Sirohydrochlorin (R02864, EC 4.99.1.4). Catalysed by uroporphyrin-III C-methyltransferase / precorrin-2 dehydrogenase / sirohydrochlorin ferrochelatase: cysG.
* Cob(II)yrinate a,c diamide => Cob(I)yrinate a,c diamide. 2 Cob(II)yrinate a,c diamide + Reduced FMN <=> 2 Cob(I)yrinate a,c diamide + FMN + 2 H+ (R05218, EC 1.16.8.-). Catalysed by cob(II)yrinic acid a,c-diamide reductase: REMIM1_CH02278.
* Cob(I)yrinate a,c diamide => Adenosyl cobyrinate a,c diamide. Cob(I)yrinate a,c diamide + ATP <=> Adenosyl cobyrinate a,c diamide + Triphosphate (R05220, EC 2.5.1.17). Catalysed by cob(I)alamin adenosyltransferase: REMIM1_CH03873; cob(I)alamin adenosyltransferase: cobO.
* Uroporphyrinogen I => Coproporphyrinogen I. Uroporphyrinogen I <=> Coproporphyrinogen I + 4 CO2 (R04972, EC 4.1.1.37). Catalysed by uroporphyrinogen decarboxylase: hemE.
* 13(1)-Oxo-magnesium-protoporphyrin IX 13-monomethyl ester => Divinylprotochlorophyllide. 13(1)-Oxo-magnesium-protoporphyrin IX 13-monomethyl ester + S-Adenosyl-L-methionine <=> Divinylprotochlorophyllide + 5'-Deoxyadenosine + L-Methionine (R06270, EC 1.21.98.3). Catalysed by anaerobic magnesium-protoporphyrin IX monomethyl ester cyclase: bchE (REMIM1_CH00430).
* 13(1)-Hydroxy-magnesium-protoporphyrin IX 13-monomethyl ester => 13(1)-Oxo-magnesium-protoporphyrin IX 13-monomethyl ester. 13(1)-Hydroxy-magnesium-protoporphyrin IX 13-monomethyl ester + S-Adenosyl-L-methionine <=> 13(1)-Oxo-magnesium-protoporphyrin IX 13-monomethyl ester + 5'-Deoxyadenosine + L-Methionine (R06269, EC 1.21.98.3). Catalysed by anaerobic magnesium-protoporphyrin IX monomethyl ester cyclase: bchE.
* Magnesium protoporphyrin monomethyl ester => 13(1)-Hydroxy-magnesium-protoporphyrin IX 13-monomethyl ester. Magnesium protoporphyrin monomethyl ester + S-Adenosyl-L-methionine + H2O <=> 13(1)-Hydroxy-magnesium-protoporphyrin IX 13-monomethyl ester + 5'-Deoxyadenosine + L-Methionine (R06268, EC 1.21.98.3). Catalysed by anaerobic magnesium-protoporphyrin IX monomethyl ester cyclase: bchE.
* Fe2+ => Fe3+. Oxygen + 4 Fe2+ + 4 H+ <=> 4 Fe3+ + 2 H2O (R00078, EC 1.16.3.1). Catalysed by bacterioferritin: bfr (REMIM1_CH04198).
* Heme => Heme O. Heme + H2O + trans,trans-Farnesyl diphosphate <=> Heme O + Diphosphate (R07411, EC 2.5.1.141). Catalysed by heme o synthase: ctaB (REMIM1_CH00969).
* Heme O => Heme A. Heme O + H2O + 2 Acceptor <=> Heme A + 2 Reduced acceptor (R07412, EC 1.17.99.9). Catalysed by heme a synthase: ctaA (REMIM1_CH01579).
* Heme => Biliverdin-IX-delta + Fe2+. Heme + 3 Reduced acceptor + 3 Oxygen <=> Biliverdin-IX-delta + CO + Fe2+ + 3 Acceptor + 3 H2O (R11816, EC 1.14.99.58). Catalysed by heme oxygenase (biliverdin-IX-beta and delta-forming): REMIM1_CH03136.
* Heme => Biliverdin-IX-beta + Fe2+. Heme + 3 Reduced acceptor + 3 Oxygen <=> Biliverdin-IX-beta + CO + Fe2+ + 3 Acceptor + 3 H2O (R11817, EC 1.14.99.58). Catalysed by heme oxygenase (biliverdin-IX-beta and delta-forming): REMIM1_CH03136.
* Cob(I)alamin => Cobamide coenzyme. ATP + Cob(I)alamin <=> Triphosphate + Cobamide coenzyme (R01492, EC 2.5.1.17). Catalysed by cob(I)alamin adenosyltransferase: REMIM1_CH03873; cob(I)alamin adenosyltransferase: cobO.
* Cobinamide => Adenosyl cobinamide. ATP + Cobinamide <=> Triphosphate + Adenosyl cobinamide (R07268, EC 2.5.1.17). Catalysed by cob(I)alamin adenosyltransferase: REMIM1_CH03873; cob(I)alamin adenosyltransferase: cobO.

Modules complete in this genome:
* Cobalamin biosynthesis, aerobic, uroporphyrinogen III => precorrin 2 => cobyrinate a,c-diamide (M00925)
